One subsystem of Gut microbiome atlas model msp_0773, a genome-scale metabolic model of unclassified Clostridiales Family XIII. Incertae Sedis (metagenomic species pangenome msp_0773): 16 reactions.
The model file names no subsystems; reactions are grouped by the subsystem or pathway that their identifiers have in BiGG, VMH, KEGG or MetaCyc, so a group may be only a fragment of its pathway.

reaction | equation | compartment | EC | gene rule | PMID
Acetyl-CoA:carbon-dioxide ligase (ADP-forming) | ATP + Acetyl-CoA + H2CO3 ⇌ ADP + Phosphate + H+ + Malonyl-CoA | cytosol | 6.4.1.2 | - | -
malonyl-ACP:[acyl-carrier-protein] transferase | Malonyl-CoA + ACP ⇌ CoA + Malonyl-acyl-carrierprotein- | cytosol | 2.3.1.0, 2.3.1.39, 2.3.1.85, 2.3.1.86 | - | -
Palmitate:CoA ligase (AMP-forming) | ATP + CoA + H+ + Palmitate → PPi + AMP + Palmitoyl-CoA | cytosol | 6.2.1.3 | - | -
(3R)-3-Hydroxypalmitoyl-[acyl-carrier-protein]:NADP+ oxidoreductase | NADPH + H+ + 3-oxohexadecanoyl-acp → NADP + R-3-hydroxypalmitoyl-acyl-carrierprotein- | cytosol | 1.1.1.100, 2.3.1.85, 2.3.1.86 | - | -
(3R)-3-Hydroxyhexanoyl-[acyl-carrier-protein]:NADP+ oxidoreductase | NADPH + H+ + 3-Oxohexanoyl-[acp] → NADP + D-3-Hydroxyhexanoyl-[acp] | cytosol | 1.1.1.100, 2.3.1.85, 2.3.1.86 | - | -
(3R)-3-Hydroxydecanoyl-[acyl-carrier-protein]:NADP+ oxidoreductase | NADPH + H+ + 3-oxodecanoyl-acp → NADP + (R)-3-Hydroxydecanoyl-[acyl-carrier protein] | cytosol | 1.1.1.100, 2.3.1.85, 2.3.1.86 | - | -
(3R)-3-Hydroxybutanoyl-[acyl-carrier protein]:NADP+ oxidoreductase | NADP + (R)-3-Hydroxybutanoyl-[acyl-carrier protein] ⇌ NADPH + H+ + Acetoacetyl-ACP | cytosol | 1.1.1.100, 2.3.1.85, 2.3.1.86 | - | -
(3R)-3-Hydroxydodecanoyl-[acyl-carrier-protein]:NADP+ oxidoreductase | NADPH + H+ + 3-oxododecanoyl-acp → NADP + D-3-Hydroxydodecanoyl-[acp] | cytosol | 1.1.1.100, 2.3.1.85, 2.3.1.86 | - | -
(3R)-3-Hydroxyoctanoyl-[acyl-carrier-protein]:NADP+ oxidoreductase | NADPH + H+ + 3-oxooctanoyl-acp → NADP + (R)-3-Hydroxyoctanoyl-[acyl-carrier protein] | cytosol | 1.1.1.100, 2.3.1.85, 2.3.1.86 | - | -
(3R)-3-Hydroxytetradecanoyl-[acyl-carrier-protein]:NADP+ | NADPH + H+ + 3-oxotetradecanoyl-acp → NADP + HMA | cytosol | 1.1.1.100, 2.3.1.85, 2.3.1.86 | - | -
Oleoyl-[acyl-carrier-protein] hydrolase | H2O + Octadecenoyl-ACP → H+ + Oleate + ACP | cytosol | 3.1.2.14 | - | -
Dodecanoyl-[acyl-carrier-protein] hydrolase | H2O + Dodecanoyl-ACP → H+ + ddca + ACP | cytosol | 3.1.2.21, 3.1.2.14 | - | -
3oxoacyl-acp reductase (c18:0) | NADPH + H+ + 3-Oxostearoyl-[acp] → NADP + 3-Hydroxystearoyl-[acp] | cytosol | 1.1.1.100 | - | -
fatty-acyl-ACP hydrolase | H2O + Decanoyl-ACP → H+ + Decanoate + ACP | cytosol | 3.1.2.14, 3.1.2.- | - | -
fatty-acyl-ACP hydrolase | H2O + Octanoyl-ACP → H+ + octanoate + ACP | cytosol | 3.1.2.14, 3.1.2.- | - | -
fatty-acyl-ACP hydrolase | H2O + Octadecanoyl-ACP → H+ + ocdca + ACP | cytosol | 3.1.2.14 | - | -

Subsystem: Fatty acid biosynthesis